Pyridoxal 5'-phosphate salvage in Streptomyces phyllanthi

Class: Cofactor metabolism. Proteins placed by automatic annotation (unreviewed entries).

Sub-pathway: pyridoxal 5'-phosphate from pyridoxine 5'-phosphate
Step 1 of 1: pyridoxal 5'-phosphate synthase (EC 1.4.3.5). Genes: pdxH (FNH04_40380, A0A5N8WFP6)
  pyridoxine 5'-phosphate + O2 = pyridoxal 5'-phosphate + H2O2 [RHEA:15149]
  pyridoxamine 5'-phosphate + O2 + H2O = pyridoxal 5'-phosphate + H2O2 + NH4(+) [RHEA:15817]
